Methane metabolism in Kroppenstedtia pulmonis
Subsystem of 1380685.3 (emmamglass/ProbioticsAndWomensHealth), a genome-scale metabolic model of Kroppenstedtia pulmonis. It holds 13 reactions and 15 genes.
The model file names no subsystems; reactions are grouped by the subsystem or pathway that their identifiers have in BiGG, VMH, KEGG or MetaCyc, so a group may be only a fragment of its pathway.
The model names genes by KEGG entries, such as kpul:GXN76_15545. These are probably homologs, not this organism's own genes.

1. 5,10-methylenetetrahydromethanopterin:glycine hydroxymethyltransferase, EC 2.1.2.-, 2.1.2.1
   H4MPT + L-Serine <=> 5,10-Methylenetetrahydromethanopterin + H2O + Glycine  (cytosol)
   Genes: kpul:GXN76_15545 or aji:C0Z10_10315 or kpul:GXN76_13010

2. Methylamine:L-glutamate N-methyltransferase, EC 2.1.1.21
   Methanamine + L-Glutamate <=> N-Methyl-L-glutamate + NH3  (cytosol)
   Genes: gah:GAH_01669

3. Fructose-Bisphosphate Aldolase, Putative, EC 4.1.2.13
   Glycerone-phosphate + Glyceraldehyde3-phosphate <=> D-fructose-1,6-bisphosphate  (cytosol)
   Genes: kpul:GXN76_09745 or kpul:GXN76_15660

4. Phosphofructokinase, EC 2.7.1.11
   ATP + D-fructose-6-phosphate <=> ADP + H+ + D-fructose-1,6-bisphosphate  (cytosol)
   Genes: kpul:GXN76_05330

5. Fructose-1,6-Bisphosphatase, Putative / D-Fructose-1,6-Bisphosphate 1-Phosphohydrolase, Putative / Fbpase, Putative, EC 3.1.3.11
   H2O + D-fructose-1,6-bisphosphate <=> Phosphate + D-fructose-6-phosphate  (cytosol)
   Genes: kpul:GXN76_15645

6. (2R)-O-phospho-3-sulfolactate sulfo-lyase, EC 4.4.1.19
   (2R)-Phosphosulfolactate <=> Phosphoenolpyruvate + Sulfite  (cytosol)
   Genes: kpul:GXN76_06790

7. Coenzyme B:coenzyme M:methanophenazine oxidoreductase, EC 1.8.98.1
   CoM-S-S-CoB + Dihydromethanophenazine <=> HTP + Methanophenazine + CoM  (cytosol)
   Genes: grl:LPB144_03495

8. (2S)-Lactyl-2-Diphospho-5'-Guanosine:7,8-Didemethyl-8-Hydroxy-5-Deazariboflavin Lactylphosphotransferase, EC 2.7.8.28
   7,8-didemethyl-8-hydroxy-5-deazariboflavin + lactyl-(2)-diphospho-(5')-guanosine => 10-[(2S,3S,4R)-5-{[(1S)-1-carboxylatoethyl phosphonato]oxy}-2,3,4-trihydroxypentyl]-8-hydroxy- 2,4-dioxo-2H,3H,4H,10H-pyrimido[4,5-b]quinolin-3-ide + H+ + GMP  (cytosol)
   Genes: oek:FFI11_000580

9. L-glutamate:coenzyme F420-0 ligase (GDP-forming), EC 6.3.2.31
   L-Glutamate + GTP + 10-[(2S,3S,4R)-5-{[(1S)-1-carboxylatoethyl phosphonato]oxy}-2,3,4-trihydroxypentyl]-8-hydroxy- 2,4-dioxo-2H,3H,4H,10H-pyrimido[4,5-b]quinolin-3-ide => Coenzyme F420-1 + Phosphate + GDP + H+  (cytosol)
   Genes: ttr:Tter_1856

10. L-glutamate:coenzyme F420-1 ligase (GDP-forming), EC 6.3.2.34
   Coenzyme F420-1 + L-Glutamate + GTP => Coenzyme F420 + Phosphate + GDP + H+  (cytosol)
   Genes: ttr:Tter_1856

11. RXN-2962, EC 1.-.-.-, 1.1.1.284
   S-(Hydroxymethyl)glutathione + NAD <=> S-Formylglutathione + NADH + H+  (cytosol)
   Genes: kpul:GXN76_04650

12. rxn07849, EC 1.2.99.5
   Formylmethanofuran + H2O <=> Methanofuran + Formate  (cytosol)
   Genes: dfl:DFE_1350

13. (R)-2-phospho-3-sulfolactate phosphohydrolase, EC 3.1.3.71
   (2R)-Phosphosulfolactate + H2O => (2R)-3-Sulfolactate + Phosphate  (cytosol)
   Genes: kpul:GXN76_06785